Viral life cycle - HIV-1 - Chania multitudinisentens
KEGG pathway sfo03250
Organism: Chania multitudinisentens (Prokaryotes > Bacteria > Enterobacteria > Chania)
Projected from a reference pathway through KEGG orthologs, so not all of it need apply to this organism.
Class: Genetic Information Processing > Information processing in viruses

Genes:
- Z042_10120: peptidylprolyl isomerase [K03767; EC 5.2.1.8]
